C5-Branched dibasic acid metabolism - Flavobacterium flavipigmentatum
KEGG pathway ffv00660
Organism: Flavobacterium flavipigmentatum (Prokaryotes > Bacteria > Bacteroidota > Flavobacterium)
Genes are placed on KEGG's reference pathway by orthology. The organism may not use every step.
Class: Metabolism > Carbohydrate metabolism

Isoleucine biosynthesis, pyruvate => 2-oxobutanoate (module M00535, complete in this genome)
(1) Pyruvate => (R)-2-Methylmalate. Acetyl-CoA + Pyruvate + H2O <=> (R)-2-Methylmalate + CoA (R07399, EC 2.3.3.21). Catalysed by (R)-citramalate synthase: LNP22_06435.
(2) (R)-2-Methylmalate <=> 2-Methylmaleate. (R)-2-Methylmalate <=> 2-Methylmaleate + H2O (R03896, EC 4.2.1.35). Catalysed by 3-isopropylmalate/(R)-2-methylmalate dehydratase large subunit: leuC (LNP22_06450); 3-isopropylmalate/(R)-2-methylmalate dehydratase small subunit: leuD (LNP22_06445).
(3) 2-Methylmaleate <=> D-erythro-3-Methylmalate. 2-Methylmaleate + H2O <=> D-erythro-3-Methylmalate (R03898, EC 4.2.1.35). Catalysed by 3-isopropylmalate/(R)-2-methylmalate dehydratase large subunit: leuC; 3-isopropylmalate/(R)-2-methylmalate dehydratase small subunit: leuD.
(4) D-erythro-3-Methylmalate <=> 2-Oxobutanoate. 2-Oxobutanoate + CO2 + NADH + H+ <=> D-erythro-3-Methylmalate + NAD+ (R00994, EC 1.1.1.85). Catalysed by 3-isopropylmalate dehydrogenase: leuB (LNP22_06430), leuB (LNP22_13645).

Further reactions
* Pyruvate => (S)-2-Acetolactate. (S)-2-Acetolactate + CO2 <=> 2 Pyruvate (R00226, EC 2.2.1.6). Catalysed by acetolactate synthase I/II/III large subunit: ilvB (LNP22_13655); acetolactate synthase I/III small subunit: ilvN (LNP22_13660).
* Itaconate <=> Itaconyl-CoA. ATP + Itaconate + CoA <=> ADP + Orthophosphate + Itaconyl-CoA (R02404, EC 6.2.1.5). Catalysed by succinyl-CoA synthetase alpha subunit: sucD (LNP22_12640); succinyl-CoA synthetase beta subunit: sucC (LNP22_10190).

Modules complete in this genome
* Isoleucine biosynthesis, pyruvate => 2-oxobutanoate (M00535)
